FAD biosynthesis in Vagococcus hydrophili

Class: Cofactor biosynthesis. Proteins placed by automatic annotation (unreviewed entries).

Sub-pathway: FAD from FMN
Step 1 of 1: FAD synthase (EC 2.7.7.2); riboflavin kinase (EC 2.7.1.26). Genes: ribF (G7082_13890, A0A6G8AX23)
  FMN + ATP + H(+) = FAD + diphosphate [RHEA:17237]
  riboflavin + ATP = FMN + ADP + H(+) [RHEA:14357]
